PpGpp biosynthesis in Escherichia coli 55989

Class: Purine metabolism. Proteins placed by automatic annotation (unreviewed entries).

Sub-pathway: ppGpp from GDP
Step 1 of 1: guanosine-3',5'-bis(diphosphate) 3'-diphosphatase (EC 3.1.7.2). Genes: spoT (EC55989_4116, B7L774)
  guanosine 3',5'-bis(diphosphate) + H2O = GDP + diphosphate + H(+) [RHEA:14253]
